A KEGG organism pathway
Organism: Montipora capricornis (leaf plate montipora) (Eukaryotes > Animals > other Eumetazoa > Cnidarians)
Projected from a reference pathway through KEGG orthologs, so not all of it need apply to this organism.
Only part of this genome's gene assignments is listed here.

## Reactions
  Morphine (BAN) => Morphine-3-glucuronide. Morphine + UDP-glucuronate <=> Morphine-3-glucuronide + UDP (R08262, EC 2.4.1.17). Catalysed by glucuronosyltransferase: 138022839, 138025865, 138032884, 138042669, 138049433, 138049461, 138049462.
  Morphine (BAN) => Morphine-6-glucuronide. Morphine + UDP-glucuronate <=> Morphine-6-glucuronide + UDP (R08263, EC 2.4.1.17). Catalysed by glucuronosyltransferase: 138022839, 138025865, 138032884, 138042669, 138049433, 138049461, 138049462.
  Codeine (USP) => Codeine-6-glucuronide. UDP-glucuronate + Codeine <=> UDP + Codeine-6-glucuronide (R08261, EC 2.4.1.17). Catalysed by glucuronosyltransferase: 138022839, 138025865, 138032884, 138042669, 138049433, 138049461, 138049462.
  Aldophosphamide => 4-Glutathionyl cyclophosphamide. Aldophosphamide + Glutathione <=> 4-Glutathionyl cyclophosphamide + H2O (R08280, EC 2.5.1.18). Catalysed by glutathione S-transferase kappa 1: 138051299; glutathione S-transferase P: 138024156.
  Aldophosphamide => Alcophosphamide. Aldophosphamide + NADH + H+ <=> Alcophosphamide + NAD+ (R08281, EC 1.1.1.1). Catalysed by S-(hydroxymethyl)glutathione dehydrogenase / alcohol dehydrogenase: 138033829.
  2-Phenyl-1,3-propanediol monocarbamate => 3-Carbamoyl-2-phenylpropionaldehyde. 2-Phenyl-1,3-propanediol monocarbamate + NAD+ <=> 3-Carbamoyl-2-phenylpropionaldehyde + NADH + H+ (R08306, EC 1.1.1.1). Catalysed by S-(hydroxymethyl)glutathione dehydrogenase / alcohol dehydrogenase: 138033829.
  4-Hydroxy-5-phenyltetrahydro-1,3-oxazin-2-one => 5-Phenyl-1,3-oxazinane-2,4-dione. 4-Hydroxy-5-phenyltetrahydro-1,3-oxazin-2-one + NAD+ <=> 5-Phenyl-1,3-oxazinane-2,4-dione + NADH + H+ (R08310, EC 1.1.1.1). Catalysed by S-(hydroxymethyl)glutathione dehydrogenase / alcohol dehydrogenase: 138033829.
  Didemethylcitalopram => Citalopram aldehyde. Didemethylcitalopram + H2O + Oxygen <=> Citalopram aldehyde + Ammonia + Hydrogen peroxide (R08348, EC 1.4.3.4). Catalysed by monoamine oxidase: 138016821, 138026038, 138038445.
  Demethylcitalopram => Citalopram aldehyde. Demethylcitalopram + Oxygen + H2O <=> Citalopram aldehyde + Methylamine + Hydrogen peroxide (R08347, EC 1.4.3.4). Catalysed by monoamine oxidase: 138016821, 138026038, 138038445.
  Citalopram (USP/INN) => Citalopram aldehyde. Citalopram + Oxygen + H2O <=> Citalopram aldehyde + Dimethylamine + Hydrogen peroxide (R08346, EC 1.4.3.4). Catalysed by monoamine oxidase: 138016821, 138026038, 138038445.

The pathway described above: Drug metabolism - cytochrome P450 - Montipora capricornis (leaf plate montipora)
KEGG pathway mcaz00982
Class: Metabolism > Xenobiotics biodegradation and metabolism
